DNA replication in Jiangella alkaliphila

Class: Genetic information processing. Proteins placed by automatic annotation (unreviewed entries).

Member: ribonucleoside-diphosphate reductase (EC 1.17.4.1). Genes: SAMN04488563_1283 (A0A1H2HVX2), SAMN04488563_1284 (A0A1H2HVZ8)
  a 2'-deoxyribonucleoside 5'-diphosphate + [thioredoxin]-disulfide + H2O = a ribonucleoside 5'-diphosphate + [thioredoxin]-dithiol [RHEA:23252]
